MapMan bin: Cellular respiration > oxidative phosphorylation > ATP synthase complex
Species: Quercus lobata
Database: MapMan bin assignment (PLAZA 5.0)
Identifier: 2.4.6
Parent bin: Cellular respiration > oxidative phosphorylation
Child terms with annotated genes: Cellular respiration > oxidative phosphorylation > ATP synthase complex > membrane MF0 subcomplex (5); Cellular respiration > oxidative phosphorylation > ATP synthase complex > peripheral MF1 subcomplex (10); Cellular respiration > oxidative phosphorylation > ATP synthase complex > assembly (3)

Cellular respiration > oxidative phosphorylation > ATP synthase complex > membrane MF0 subcomplex (5):
ATPQ, QL12p027939, QL01p032862, LOC115976154, LOC115971575

Cellular respiration > oxidative phosphorylation > ATP synthase complex > peripheral MF1 subcomplex (10):
- LOC115963942 (ATP synthase subunit gamma, mitochondrial-like)
- QL05p083267
- QL10p019470
- QL12p007691
- QL04p006659
- LOC115984363 (ATP synthase subunit delta', mitochondrial-like)
- QL05p083316
- LOC115974475 (ATP synthase subunit beta, mitochondrial)
- QL10p019482
- LOC115965540 (ATP synthase subunit beta, mitochondrial-like)

Cellular respiration > oxidative phosphorylation > ATP synthase complex > assembly (3):
LOC115976531, LOC115980211, QL04p069154
